protein > synthesis > ribosomal protein > prokaryotic > unknown organellar > 30S subunit > S18
Physcomitrium patens, MapMan bin assignment (MapMan 3, cosmoss V1.6)

Identifier: 29.2.1.1.3.1.18
Parent bin: protein > synthesis > ribosomal protein > prokaryotic > unknown organellar > 30S subunit

Genes assigned to this bin (2):
- Pp1s90_155V6.1
- Pp1s90_155V6.2
